AGORA2 Subdoligranulum variabile DSM 15176: Glycerophospholipid metabolism (part 2 of 2)
Organism: Subdoligranulum variabile DSM 15176
151 reactions and 28 genes.

- H2O + Phosphatidylglycerophosphate (14-methyl-hexadecanoyl, anteiso-C17) -> Phosphatidylglycerol (14-methyl-hexadecanoyl, anteiso-C17) + phosphate in the cytosol. anteisoheptadecanoyl-Phosphatidylglycerophosphate phosphohydrolase (EC 3.1.3.27), encoded by 411471.5.peg.1627 or 411471.5.peg.4682.
- Glycerol 3-phosphate + H+ + fa1coa,Iso-C14:0 CoA Isotetradecanoyl-CoA -> 1-isotetradecanoyl-sn-glycerol 3-phosphate (12-methyl-tridecanoyl, iso-C14) + CoA in the cytosol. isotetradecanoyl-glycerol-3-phosphate O-acyltransferase (EC 2.3.1.15), encoded by (411471.5.peg.1154 and 411471.5.peg.5014) or (411471.5.peg.1154 and 411471.5.peg.901) or (411471.5.peg.4108 and 411471.5.peg.5014) or (411471.5.peg.4108 and 411471.5.peg.901).
- 1-isotetradecanoyl-sn-glycerol 3-phosphate (12-methyl-tridecanoyl, iso-C14) + fa1coa,Iso-C14:0 CoA Isotetradecanoyl-CoA -> CoA + H+ + 1,2-diisotetradecanoyl-sn-glycerol 3-phosphate (12-methyl-tridecanoyl, iso-C14) in the cytosol. isotetradecanoyl-1-acylglycerol-3-phosphate O-acyltransferase (EC 2.3.1.51), encoded by 411471.5.peg.1742 or 411471.5.peg.4799.
- CTP + H+ + 1,2-diisotetradecanoyl-sn-glycerol 3-phosphate (12-methyl-tridecanoyl, iso-C14) -> CDP-1,2-diisotetradecanoylglycerol (12-methyl-tridecanoyl, iso-C14) + Diphosphate in the cytosol. isotetradecanoyl-phosphatidate cytidylyltransferase (EC 2.7.7.41), encoded by 411471.5.peg.3921 or 411471.5.peg.510.
- CDP-1,2-diisotetradecanoylglycerol (12-methyl-tridecanoyl, iso-C14) + Glycerol 3-phosphate -> CMP + H+ + Phosphatidylglycerophosphate (12-methyltridecanoyl, iso-C14) in the cytosol. isotetradecanoyl-CDPdiacylglycerolsn-glycerol-3-phosphate 3-phosphatidyltransferase (EC 2.7.8.5), encoded by 411471.5.peg.1727 or 411471.5.peg.4784.
- H2O + Phosphatidylglycerophosphate (12-methyltridecanoyl, iso-C14) -> Phosphatidylglycerol (12-methyltridecanoyl, iso-C14) + phosphate in the cytosol. isotetradecanoyl-Phosphatidylglycerophosphate phosphohydrolase (EC 3.1.3.27), encoded by 411471.5.peg.1627 or 411471.5.peg.4682.
- Glycerol 3-phosphate + H+ + fa3coa,Iso-C15:0 CoA Isopentadecanoyl-CoA -> 1-isopentadecanoyl-sn-glycerol 3-phosphate (13-methyl-tetradecanoyl, iso-C15) + CoA in the cytosol. isopentadecanoyl-glycerol-3-phosphate O-acyltransferase (EC 2.3.1.15), encoded by (411471.5.peg.1154 and 411471.5.peg.5014) or (411471.5.peg.1154 and 411471.5.peg.901) or (411471.5.peg.4108 and 411471.5.peg.5014) or (411471.5.peg.4108 and 411471.5.peg.901).
- 1-isopentadecanoyl-sn-glycerol 3-phosphate (13-methyl-tetradecanoyl, iso-C15) + fa3coa,Iso-C15:0 CoA Isopentadecanoyl-CoA -> CoA + H+ + 1,2-diisopentadecanoyl-sn-glycerol 3-phosphate (13-methyl-tetradecanoyl, iso-C15) in the cytosol. isopentadecanoyl-1-acylglycerol-3-phosphate O-acyltransferase (EC 2.3.1.51), encoded by 411471.5.peg.1742 or 411471.5.peg.4799.
- CTP + H+ + 1,2-diisopentadecanoyl-sn-glycerol 3-phosphate (13-methyl-tetradecanoyl, iso-C15) -> CDP-1,2-diisopentadecanoylglycerol (13-methyl-tetradecanoyl, iso-C15) + Diphosphate in the cytosol. isopentadecanoyl-phosphatidate cytidylyltransferase (EC 2.7.7.41), encoded by 411471.5.peg.3921 or 411471.5.peg.510.
- CDP-1,2-diisopentadecanoylglycerol (13-methyl-tetradecanoyl, iso-C15) + Glycerol 3-phosphate -> CMP + H+ + Phosphatidylglycerophosphate (13-methyltetradecanoyl, iso-C15) in the cytosol. isopentadecanoyl-CDPdiacylglycerolsn-glycerol-3-phosphate 3-phosphatidyltransferase (EC 2.7.8.5), encoded by 411471.5.peg.1727 or 411471.5.peg.4784.
- H2O + Phosphatidylglycerophosphate (13-methyltetradecanoyl, iso-C15) -> Phosphatidylglycerol (13-methyltetradecanoyl, iso-C15) + phosphate in the cytosol. isopentadecanoyl-Phosphatidylglycerophosphate phosphohydrolase (EC 3.1.3.27), encoded by 411471.5.peg.1627 or 411471.5.peg.4682.
- Glycerol 3-phosphate + H+ + fa6coa,Iso-C16:0 CoA Isohexadecanoyl-CoA -> 1-isohexadecanoyl-sn-glycerol 3-phosphate (14-methyl-pentadecanoyl, iso-C16) + CoA in the cytosol. isohexadecanoyl-glycerol-3-phosphate O-acyltransferase (EC 2.3.1.15), encoded by (411471.5.peg.1154 and 411471.5.peg.5014) or (411471.5.peg.1154 and 411471.5.peg.901) or (411471.5.peg.4108 and 411471.5.peg.5014) or (411471.5.peg.4108 and 411471.5.peg.901).
- 1-isohexadecanoyl-sn-glycerol 3-phosphate (14-methyl-pentadecanoyl, iso-C16) + fa6coa,Iso-C16:0 CoA Isohexadecanoyl-CoA -> CoA + H+ + 1,2-diisohexadecanoyl-sn-glycerol 3-phosphate (14-methyl-pentadecanoyl, iso-C16) in the cytosol. isohexadecanoyl-1-acylglycerol-3-phosphate O-acyltransferase (EC 2.3.1.51), encoded by 411471.5.peg.1742 or 411471.5.peg.4799.
- CTP + H+ + 1,2-diisohexadecanoyl-sn-glycerol 3-phosphate (14-methyl-pentadecanoyl, iso-C16) -> CDP-1,2-diisohexadecanoylglycerol (14-methyl-pentadecanoyl, iso-C16) + Diphosphate in the cytosol. isohexadecanoyl-phosphatidate cytidylyltransferase (EC 2.7.7.41), encoded by 411471.5.peg.3921 or 411471.5.peg.510.
- CDP-1,2-diisohexadecanoylglycerol (14-methyl-pentadecanoyl, iso-C16) + Glycerol 3-phosphate -> CMP + H+ + Phosphatidylglycerophosphate (14-methylpentadecanoyl, iso-C16) in the cytosol. isohexadecanoyl-CDPdiacylglycerolsn-glycerol-3-phosphate 3-phosphatidyltransferase (EC 2.7.8.5), encoded by 411471.5.peg.1727 or 411471.5.peg.4784.
- H2O + Phosphatidylglycerophosphate (14-methylpentadecanoyl, iso-C16) -> Phosphatidylglycerol (14-methylpentadecanoyl, iso-C16) + phosphate in the cytosol. isohexadecanoyl-Phosphatidylglycerophosphate phosphohydrolase (EC 3.1.3.27), encoded by 411471.5.peg.1627 or 411471.5.peg.4682.
- Glycerol 3-phosphate + fa11coa, Iso-C17:0 CoA Isoheptadecanoyl-CoA -> 1-isoheptadecanoyl-sn-glycerol 3-phosphate (15-methyl-hexadecanoyl, iso-C17) + CoA in the cytosol. isoheptadecanoyl-glycerol-3-phosphate O-acyltransferase (EC 2.3.1.15), encoded by (411471.5.peg.1154 and 411471.5.peg.5014) or (411471.5.peg.1154 and 411471.5.peg.901) or (411471.5.peg.4108 and 411471.5.peg.5014) or (411471.5.peg.4108 and 411471.5.peg.901).
- 1-isoheptadecanoyl-sn-glycerol 3-phosphate (15-methyl-hexadecanoyl, iso-C17) + fa11coa, Iso-C17:0 CoA Isoheptadecanoyl-CoA -> CoA + 1,2-diisoheptadecanoyl-sn-glycerol 3-phosphate (15-methyl-hexadecanoyl, iso-C17) in the cytosol. isoheptadecanoyl-1-acylglycerol-3-phosphate O-acyltransferase (EC 2.3.1.51), encoded by 411471.5.peg.1742 or 411471.5.peg.4799.
- CTP + H+ + 1,2-diisoheptadecanoyl-sn-glycerol 3-phosphate (15-methyl-hexadecanoyl, iso-C17) -> CDP-1,2-diisoheptadecanoylglycerol (15-methyl-hexadecanoyl, iso-C17) + Diphosphate in the cytosol. isoheptadecanoyl-phosphatidate cytidylyltransferase (EC 2.7.7.41), encoded by 411471.5.peg.3921 or 411471.5.peg.510.
- CDP-1,2-diisoheptadecanoylglycerol (15-methyl-hexadecanoyl, iso-C17) + Glycerol 3-phosphate -> CMP + H+ + Phosphatidylglycerophosphate (15-methyl-hexadecanoyl, iso-C17) in the cytosol. isoheptadecanoyl-CDPdiacylglycerolsn-glycerol-3-phosphate 3-phosphatidyltransferase (EC 2.7.8.5), encoded by 411471.5.peg.1727 or 411471.5.peg.4784.
- H2O + Phosphatidylglycerophosphate (15-methyl-hexadecanoyl, iso-C17) -> Phosphatidylglycerol (15-methyl-hexadecanoyl, iso-C17) + phosphate in the cytosol. isoheptadecanoyl-Phosphatidylglycerophosphate phosphohydrolase (EC 3.1.3.27), encoded by 411471.5.peg.1627 or 411471.5.peg.4682.
- CTP + Glycerol 3-phosphate + H+ -> CDPglycerol + Diphosphate in the cytosol. glycerol-3-phosphate cytidylyltransferase (EC 2.7.7.39), no gene assigned.
- Glycerol 3-phosphate + NAD+ <-> Dihydroxyacetone phosphate + H+ + NADH in the cytosol. Glycerol-3-Phosphate Dehydrogenase (NAD) (EC 1.1.1.94), encoded by 411471.5.peg.2514 or 411471.5.peg.3250.
- Glycerol 3-phosphate + NADP+ -> Dihydroxyacetone phosphate + H+ + NADPH in the cytosol. glycerol-3-phosphate dehydrogenase (NADP) (EC 1.1.1.94), encoded by 411471.5.peg.2514 or 411471.5.peg.3250.
- 1,2-Diacyl-sn-glycerol (didodecanoyl, n-C12:0) + ATP -> ADP + H+ + 1,2-didodecanoyl-sn-glycerol 3-phosphate in the cytosol. diacylglycerol kinase (n-C12:0) (EC 2.7.1.107), encoded by 411471.5.peg.3656 or 411471.5.peg.775.
- 1,2-Diacyl-sn-glycerol (ditetradecanoyl, n-C14:0) + ATP -> ADP + H+ + 1,2-ditetradecanoyl-sn-glycerol 3-phosphate in the cytosol. diacylglycerol kinase (n-C14:0) (EC 2.7.1.107), encoded by 411471.5.peg.3656 or 411471.5.peg.775.
- 1,2-Diacyl-sn-glycerol (ditetradec-7-enoyl, n-C14:1) + ATP -> ADP + H+ + 1,2-ditetradec-7-enoyl-sn-glycerol 3-phosphate in the cytosol. diacylglycerol kinase (n-C14:1) (EC 2.7.1.107), encoded by 411471.5.peg.3656 or 411471.5.peg.775.
- 1,2-Diacyl-sn-glycerol (dihexadecanoyl, n-C16:0) + ATP -> ADP + H+ + 1,2-dihexadecanoyl-sn-glycerol 3-phosphate in the cytosol. diacylglycerol kinase (n-C16:0) (EC 2.7.1.107), encoded by 411471.5.peg.3656 or 411471.5.peg.775.
- 1,2-Diacyl-sn-glycerol (dihexadec-9-enoyl, n-C16:1) + ATP -> ADP + H+ + 1,2-dihexadec-9-enoyl-sn-glycerol 3-phosphate in the cytosol. diacylglycerol kinase (n-C16:1) (EC 2.7.1.107), encoded by 411471.5.peg.3656 or 411471.5.peg.775.
- 1,2-Diacyl-sn-glycerol (dioctadecanoyl, n-C18:0) + ATP -> ADP + H+ + 1,2-dioctadecanoyl-sn-glycerol 3-phosphate in the cytosol. diacylglycerol kinase (n-C18:0) (EC 2.7.1.107), encoded by 411471.5.peg.3656 or 411471.5.peg.775.
- 1,2-Diacyl-sn-glycerol (dioctadec-11-enoyl, n-C18:1) + ATP -> ADP + H+ + 1,2-dioctadec-11-enoyl-sn-glycerol 3-phosphate in the cytosol. diacylglycerol kinase (n-C18:1) (EC 2.7.1.107), encoded by 411471.5.peg.3656 or 411471.5.peg.775.
- sn-Glycero-3-phosphocholine + H2O -> Choline + Glycerol 3-phosphate + H+ in the cytosol. Glycerophosphodiester Phosphodiesterase (Glycerophosphocholine) (EC 3.1.4.2, 3.1.4.46), encoded by 411471.5.peg.1560 or 411471.5.peg.2308 or 411471.5.peg.3043 or 411471.5.peg.4613.
- 1,2-Dianteisoheptadecanoyl-sn-glycerol + ATP -> ADP + H+ + 1,2-dianteisoheptadecanoyl-sn-glycerol 3-phosphate (14-methyl-hexadecanoyl, anteiso-C17) in the cytosol. anteisoheptadecanoyl-Diacylglycerol kinase (EC 2.7.1.107), encoded by 411471.5.peg.3656 or 411471.5.peg.775.
- 1,2-Dianteisopentadecanoyl-sn-glycerol + ATP -> ADP + H+ + 1,2-dianteisopentadecanoyl-sn-glycerol 3-phosphate (12-methyl-tetradecanoyl, anteiso-C15) in the cytosol. anteisopentadecanoyl-Diacylglycerol kinase (EC 2.7.1.107), encoded by 411471.5.peg.3656 or 411471.5.peg.775.
- 1,2-Diisoheptadecanoyl-sn-glycerol + ATP -> ADP + H+ + 1,2-diisoheptadecanoyl-sn-glycerol 3-phosphate (15-methyl-hexadecanoyl, iso-C17) in the cytosol. isoheptadecanoyl-Diacylglycerol kinase (EC 2.7.1.107), encoded by 411471.5.peg.3656 or 411471.5.peg.775.
- 1,2-Diisohexadecanoyl-sn-glycerol + ATP -> ADP + H+ + 1,2-diisohexadecanoyl-sn-glycerol 3-phosphate (14-methyl-pentadecanoyl, iso-C16) in the cytosol. isohexadecanoyl-Diacylglycerol kinase (EC 2.7.1.107), encoded by 411471.5.peg.3656 or 411471.5.peg.775.
- 1,2-Diisopentadecanoyl-sn-glycerol + ATP -> ADP + H+ + 1,2-diisopentadecanoyl-sn-glycerol 3-phosphate (13-methyl-tetradecanoyl, iso-C15) in the cytosol. isopentadecanoyl-Diacylglycerol kinase (EC 2.7.1.107), encoded by 411471.5.peg.3656 or 411471.5.peg.775.
- 1,2-Diisotetradecanoyl-sn-glycerol + ATP -> ADP + H+ + 1,2-diisotetradecanoyl-sn-glycerol 3-phosphate (12-methyl-tridecanoyl, iso-C14) in the cytosol. isotetradecanoyl-Diacylglycerol kinase (EC 2.7.1.107), encoded by 411471.5.peg.3656 or 411471.5.peg.775.
- 1-Acyl-sn-glycero-3-phosphoethanolamine (n-C12:0) + H2O -> laurate + sn-Glycero-3-phosphoethanolamine + H+ in the cytosol. Lysophospholipase L1 (2-acylglycerophosphoethanolamine, n-C12:0) (EC 3.1.1.5), encoded by 411471.5.peg.1255 or 411471.5.peg.4328.
- sn-Glycero-3-phosphoethanolamine + H2O -> Ethanolamine + Glycerol 3-phosphate + H+ in the cytosol. Glycerophosphodiester phosphodiesterase (Glycerophosphoethanolamine) (EC 3.1.4.46), encoded by 411471.5.peg.1560 or 411471.5.peg.2308 or 411471.5.peg.3043 or 411471.5.peg.4613.
- 1-Acyl-sn-glycero-3-phosphoethanolamine (n-C14:0) + H2O -> sn-Glycero-3-phosphoethanolamine + H+ + tetradecanoate (n-C14:0) in the cytosol. Lysophospholipase L1 (2-acylglycerophosphoethanolamine, n-C14:0) (EC 3.1.1.5), encoded by 411471.5.peg.1255 or 411471.5.peg.4328.
- 1-Acyl-sn-glycero-3-phosphoethanolamine (n-C14:1) + H2O -> sn-Glycero-3-phosphoethanolamine + H+ + tetradecenoate (n-C14:1) in the cytosol. Lysophospholipase L1 (2-acylglycerophosphoethanolamine, n-C14:1) (EC 3.1.1.5), encoded by 411471.5.peg.1255 or 411471.5.peg.4328.
- 1-Acyl-sn-glycero-3-phosphoethanolamine (n-C16:0) + H2O -> sn-Glycero-3-phosphoethanolamine + H+ + Hexadecanoate (n-C16:0) in the cytosol. Lysophospholipase L1 (2-acylglycerophosphoethanolamine, n-C16:0) (EC 3.1.1.5), encoded by 411471.5.peg.1255 or 411471.5.peg.4328.
- 1-Acyl-sn-glycero-3-phosphoethanolamine (n-C16:1) + H2O -> sn-Glycero-3-phosphoethanolamine + H+ + Hexadecenoate (n-C16:1) in the cytosol. Lysophospholipase L1 (2-acylglycerophosphoethanolamine, n-C16:1) (EC 3.1.1.5), encoded by 411471.5.peg.1255 or 411471.5.peg.4328.
- 1-Acyl-sn-glycero-3-phosphoethanolamine (n-C18:0) + H2O -> sn-Glycero-3-phosphoethanolamine + H+ + octadecanoate (n-C18:0) in the cytosol. Lysophospholipase L1 (2-acylglycerophosphoethanolamine, n-C18:0) (EC 3.1.1.5), encoded by 411471.5.peg.1255 or 411471.5.peg.4328.
- 1-Acyl-sn-glycero-3-phosphoethanolamine (n-C18:1) + H2O -> sn-Glycero-3-phosphoethanolamine + H+ + octadecenoate (n-C18:1) in the cytosol. Lysophospholipase L1 (2-acylglycerophosphoethanolamine, n-C18:1) (EC 3.1.1.5), encoded by 411471.5.peg.1255 or 411471.5.peg.4328.
- 1-Acyl-sn-glycero-3-phosphoglycerol (n-C12:0) + H2O -> laurate + Glycerophosphoglycerol + H+ in the cytosol. Lysophospholipase L1 (2-acylglycerophosphoglycerol, n-C12:0) (EC 3.1.1.5), encoded by 411471.5.peg.1255 or 411471.5.peg.4328.
- Glycerophosphoglycerol + H2O -> Glycerol 3-phosphate + Glycerol + H+ in the cytosol. Glycerophosphodiester phosphodiesterase (Glycerophosphoglycerol) (EC 3.1.4.46), encoded by 411471.5.peg.1560 or 411471.5.peg.2308 or 411471.5.peg.3043 or 411471.5.peg.4613.
- 1-Acyl-sn-glycero-3-phosphoglycerol (n-C14:0) + H2O -> Glycerophosphoglycerol + H+ + tetradecanoate (n-C14:0) in the cytosol. Lysophospholipase L1 (2-acylglycerophosphoglycerol, n-C14:0) (EC 3.1.1.5), encoded by 411471.5.peg.1255 or 411471.5.peg.4328.
- 1-Acyl-sn-glycero-3-phosphoglycerol (n-C14:1) + H2O -> Glycerophosphoglycerol + H+ + tetradecenoate (n-C14:1) in the cytosol. Lysophospholipase L1 (2-acylglycerophosphoglycerol, n-C14:1) (EC 3.1.1.5), encoded by 411471.5.peg.1255 or 411471.5.peg.4328.
- 1-Acyl-sn-glycero-3-phosphoglycerol (n-C16:0) + H2O -> Glycerophosphoglycerol + H+ + Hexadecanoate (n-C16:0) in the cytosol. Lysophospholipase L1 (2-acylglycerophosphoglycerol, n-C16:0) (EC 3.1.1.5), encoded by 411471.5.peg.1255 or 411471.5.peg.4328.
- 1-Acyl-sn-glycero-3-phosphoglycerol (n-C16:1) + H2O -> Glycerophosphoglycerol + H+ + Hexadecenoate (n-C16:1) in the cytosol. Lysophospholipase L1 (2-acylglycerophosphoglycerol, n-C16:1) (EC 3.1.1.5), encoded by 411471.5.peg.1255 or 411471.5.peg.4328.
- 1-Acyl-sn-glycero-3-phosphoglycerol (n-C18:0) + H2O -> Glycerophosphoglycerol + H+ + octadecanoate (n-C18:0) in the cytosol. Lysophospholipase L1 (2-acylglycerophosphoglycerol, n-C18:0) (EC 3.1.1.5), encoded by 411471.5.peg.1255 or 411471.5.peg.4328.
- 1-Acyl-sn-glycero-3-phosphoglycerol (n-C18:1) + H2O -> Glycerophosphoglycerol + H+ + octadecenoate (n-C18:1) in the cytosol. Lysophospholipase L1 (2-acylglycerophosphoglycerol, n-C18:1) (EC 3.1.1.5), encoded by 411471.5.peg.1255 or 411471.5.peg.4328.
- 2-dodecanoyl-sn-glycerol 3-phosphate + H2O -> laurate + Glycerol 3-phosphate + 2 H+ in the cytosol. Lysophospholipase L2 (2-acylglycerophosphotidate, n-C12:0) (EC 3.1.1.5), encoded by 411471.5.peg.1255 or 411471.5.peg.4328.
- 2-tetradecanoyl-sn-glycerol 3-phosphate + H2O -> Glycerol 3-phosphate + 2 H+ + tetradecanoate (n-C14:0) in the cytosol. Lysophospholipase L2 (2-acylglycerophosphotidate, n-C14:0) (EC 3.1.1.5), encoded by 411471.5.peg.1255 or 411471.5.peg.4328.
- 2-tetradec-7-enoyl-sn-glycerol 3-phosphate + H2O -> Glycerol 3-phosphate + 2 H+ + tetradecenoate (n-C14:1) in the cytosol. Lysophospholipase L2 (2-acylglycerophosphotidate, n-C14:1) (EC 3.1.1.5), encoded by 411471.5.peg.1255 or 411471.5.peg.4328.
- 2-hexadecanoyl-sn-glycerol 3-phosphate + H2O -> Glycerol 3-phosphate + 2 H+ + Hexadecanoate (n-C16:0) in the cytosol. Lysophospholipase L2 (2-acylglycerophosphotidate, n-C16:0) (EC 3.1.1.5), encoded by 411471.5.peg.1255 or 411471.5.peg.4328.
- 2-hexadec-9-enoyl-sn-glycerol 3-phosphate + H2O -> Glycerol 3-phosphate + 2 H+ + Hexadecenoate (n-C16:1) in the cytosol. Lysophospholipase L2 (2-acylglycerophosphotidate, n-C16:1) (EC 3.1.1.5), encoded by 411471.5.peg.1255 or 411471.5.peg.4328.
- 2-octadecanoyl-sn-glycerol 3-phosphate + H2O -> Glycerol 3-phosphate + 2 H+ + octadecanoate (n-C18:0) in the cytosol. Lysophospholipase L2 (2-acylglycerophosphotidate, n-C18:0) (EC 3.1.1.5), encoded by 411471.5.peg.1255 or 411471.5.peg.4328.
- 2-octadec-11-enoyl-sn-glycerol 3-phosphate + H2O -> Glycerol 3-phosphate + 2 H+ + octadecenoate (n-C18:1) in the cytosol. Lysophospholipase L2 (2-acylglycerophosphotidate, n-C18:1) (EC 3.1.1.5), encoded by 411471.5.peg.1255 or 411471.5.peg.4328.
- 2-Acyl-sn-glycero-3-phosphoethanolamine (n-C12:0) + H2O -> laurate + sn-Glycero-3-phosphoethanolamine + H+ in the cytosol. Lysophospholipase L2 (2-acylglycerophosphoethanolamine, n-C12:0) (EC 3.1.1.5), encoded by 411471.5.peg.1255 or 411471.5.peg.4328.
- 2-Acyl-sn-glycero-3-phosphoethanolamine (n-C14:0) + H2O -> sn-Glycero-3-phosphoethanolamine + H+ + tetradecanoate (n-C14:0) in the cytosol. Lysophospholipase L2 (2-acylglycerophosphoethanolamine, n-C14:0) (EC 3.1.1.5), encoded by 411471.5.peg.1255 or 411471.5.peg.4328.
- 2-Acyl-sn-glycero-3-phosphoethanolamine (n-C14:1) + H2O -> sn-Glycero-3-phosphoethanolamine + H+ + tetradecenoate (n-C14:1) in the cytosol. Lysophospholipase L2 (2-acylglycerophosphoethanolamine, n-C14:1) (EC 3.1.1.5), encoded by 411471.5.peg.1255 or 411471.5.peg.4328.
- 2-Acyl-sn-glycero-3-phosphoethanolamine (n-C16:0) + H2O -> sn-Glycero-3-phosphoethanolamine + H+ + Hexadecanoate (n-C16:0) in the cytosol. Lysophospholipase L2 (2-acylglycerophosphoethanolamine, n-C16:0) (EC 3.1.1.5), encoded by 411471.5.peg.1255 or 411471.5.peg.4328.
- 2-Acyl-sn-glycero-3-phosphoethanolamine (n-C16:1) + H2O -> sn-Glycero-3-phosphoethanolamine + H+ + Hexadecenoate (n-C16:1) in the cytosol. Lysophospholipase L2 (2-acylglycerophosphoethanolamine, n-C16:1) (EC 3.1.1.5), encoded by 411471.5.peg.1255 or 411471.5.peg.4328.
- 2-Acyl-sn-glycero-3-phosphoethanolamine (n-C18:0) + H2O -> sn-Glycero-3-phosphoethanolamine + H+ + octadecanoate (n-C18:0) in the cytosol. Lysophospholipase L2 (2-acylglycerophosphoethanolamine, n-C18:0) (EC 3.1.1.5), encoded by 411471.5.peg.1255 or 411471.5.peg.4328.
- 2-Acyl-sn-glycero-3-phosphoethanolamine (n-C18:1) + H2O -> sn-Glycero-3-phosphoethanolamine + H+ + octadecenoate (n-C18:1) in the cytosol. Lysophospholipase L2 (2-acylglycerophosphoethanolamine, n-C18:1) (EC 3.1.1.5), encoded by 411471.5.peg.1255 or 411471.5.peg.4328.
- 2-Acyl-sn-glycero-3-phosphoglycerol (n-C12:0) + H2O -> laurate + Glycerophosphoglycerol + H+ in the cytosol. Lysophospholipase L2 (2-acylglycerophosphoglycerol, n-C12:0) (EC 3.1.1.5), encoded by 411471.5.peg.1255 or 411471.5.peg.4328.
- 2-Acyl-sn-glycero-3-phosphoglycerol (n-C14:0) + H2O -> Glycerophosphoglycerol + H+ + tetradecanoate (n-C14:0) in the cytosol. Lysophospholipase L2 (2-acylglycerophosphoglycerol, n-C14:0) (EC 3.1.1.5), encoded by 411471.5.peg.1255 or 411471.5.peg.4328.
- 2-Acyl-sn-glycero-3-phosphoglycerol (n-C14:1) + H2O -> Glycerophosphoglycerol + H+ + tetradecenoate (n-C14:1) in the cytosol. Lysophospholipase L2 (2-acylglycerophosphoglycerol, n-C14:1) (EC 3.1.1.5), encoded by 411471.5.peg.1255 or 411471.5.peg.4328.
- 2-Acyl-sn-glycero-3-phosphoglycerol (n-C16:0) + H2O -> Glycerophosphoglycerol + H+ + Hexadecanoate (n-C16:0) in the cytosol. Lysophospholipase L2 (2-acylglycerophosphoglycerol, n-C16:0) (EC 3.1.1.5), encoded by 411471.5.peg.1255 or 411471.5.peg.4328.
- 2-Acyl-sn-glycero-3-phosphoglycerol (n-C16:1) + H2O -> Glycerophosphoglycerol + H+ + Hexadecenoate (n-C16:1) in the cytosol. Lysophospholipase L2 (2-acylglycerophosphoglycerol, n-C16:1) (EC 3.1.1.5), encoded by 411471.5.peg.1255 or 411471.5.peg.4328.
- 2-Acyl-sn-glycero-3-phosphoglycerol (n-C18:0) + H2O -> Glycerophosphoglycerol + H+ + octadecanoate (n-C18:0) in the cytosol. Lysophospholipase L2 (2-acylglycerophosphoglycerol, n-C18:0) (EC 3.1.1.5), encoded by 411471.5.peg.1255 or 411471.5.peg.4328.
- 2-Acyl-sn-glycero-3-phosphoglycerol (n-C18:1) + H2O -> Glycerophosphoglycerol + H+ + octadecenoate (n-C18:1) in the cytosol. Lysophospholipase L2 (2-acylglycerophosphoglycerol, n-C18:1) (EC 3.1.1.5), encoded by 411471.5.peg.1255 or 411471.5.peg.4328.